A KEGG organism pathway
Organism: Kangiella profundi (Prokaryotes > Bacteria > other Gammaproteobacteria > Kangiella)
Projected from a reference pathway through KEGG orthologs, so not all of it need apply to this organism.

Interactions and regulation (reference wiring, genes placed by orthology):
* Key: -> activation, -| inhibition, => induced expression, =| repressed expression, --- binding, -+- dissociation, ..> indirect effect, -/- lost interaction, ... state change.
* CW740_04840 [MMAB] -> Cob(II)alamin (binding/association)

Genes:
* CW740_04840: ATP:cob(I)alamin adenosyltransferase [K00798; EC 2.5.1.17]
* CW740_04830: methionine synthase [K00548; EC 2.1.1.13]

The pathway described above: Cobalamin transport and metabolism - Kangiella profundi
KEGG pathway kpd04980
Class: Organismal Systems > Digestive system
